Organism: Allofrancisella guangzhouensis 08HL01032, genome GCF_000815225.1 (Gammaproteobacteria); 18 of 23 orthologous groups of one pathway present.

- AroG1, 3-deoxy-D-arabino-heptulosonate 7-phosphate (DAHP) synthase (COG0722; EC 2.5.1.54): SD28_RS04915 (WP_039124662.1, 370 aa)
- AroB, 3-dehydroquinate synthetase (COG0337; EC 4.2.3.4): SD28_RS05495 (WP_039124904.1, 357 aa)
- AroQ, 3-dehydroquinate dehydratase (COG0757; EC 4.2.1.10): SD28_RS07040 (WP_039125408.1, 154 aa)
- AroE, Shikimate 5-dehydrogenase (COG0169; EC 1.1.1.25): SD28_RS01015 (WP_039123226.1, 257 aa)
- AroK, Shikimate kinase (COG0703; EC 2.7.1.71): SD28_RS05500 (WP_039125818.1, 176 aa)
- AroA, 5-enolpyruvylshikimate-3-phosphate synthase (COG0128; EC 2.5.1.19): SD28_RS03730 (WP_039124222.1, 426 aa)
- AroC, Chorismate synthase (COG0082; EC 4.2.3.5): SD28_RS00075 (WP_039125654.1, 352 aa)
- PheA, Chorismate mutase (COG1605; EC 5.4.99.5): SD28_RS05435 (WP_039124884.1, 113 aa)
- AroH, Chorismate mutase AroH (COG4401; EC 5.4.99.5): SD28_RS00220 (WP_039122931.1, 120 aa)
- PheA2, Prephenate dehydratase (COG0077; EC 4.2.1.51): SD28_RS04180 (WP_039124394.1, 281 aa)
- TyrA, Prephenate dehydrogenase (COG0287; EC 1.3.1.12): SD28_RS01235 (WP_039123304.1, 281 aa)
- TrpE, Anthranilate/para-aminobenzoate synthases component I (COG0147): SD28_RS01315 (WP_039123334.1, 516 aa), SD28_RS04435 (WP_039124486.1, 586 aa)
- PabA, Anthranilate/para-aminobenzoate synthase component II (glutamine amidotransferase) (COG0512): SD28_RS01310 (WP_039123332.1, 193 aa), SD28_RS04440 (WP_039124488.1, 184 aa)
- TrpD, Anthranilate phosphoribosyltransferase glycosyltransferase domain (COG0547; EC 2.4.2.18): SD28_RS01305 (WP_039123330.1, 335 aa)
- TrpF, Phosphoribosylanthranilate isomerase (COG0135; EC 5.3.1.24): SD28_RS01135 (WP_039123268.1, 453 aa)
- TrpC, Indole-3-glycerol phosphate synthase (COG0134; EC 4.1.1.48): SD28_RS01135 (WP_039123268.1, 453 aa)
- TrpA, Tryptophan synthase alpha chain (COG0159; EC 4.2.1.20): SD28_RS01665 (WP_096334697.1, 269 aa)
- TrpB, Tryptophan synthase beta chain (COG0133; EC 4.2.1.20): SD28_RS01660 (WP_039123413.1, 396 aa)
Not found in this genome: AroGA (COG2876), AroG2 (COG3200), AroD (COG0710), AroK2 (COG1685), TrpB2 (COG1350)

Pathway or system: Aromatic amino acid biosynthesis.
